L-cysteine biosynthesis in Pseudohoeflea suaedae

Class: Amino-acid biosynthesis. Proteins placed by automatic annotation (unreviewed entries).

Sub-pathway: L-cysteine from L-serine
Step 1 of 2: serine O-acetyltransferase (EC 2.3.1.30). Genes: cysE (E2A64_09295, A0A4R5PRE1)
  L-serine + acetyl-CoA = O-acetyl-L-serine + CoA [RHEA:24560]
